Gut microbiome atlas model msp_0406: Pantothenate and CoA biosynthesis
Organism: unclassified Veillonellaceae (metagenomic species pangenome msp_0406)
13 reactions.
The model file names no subsystems; reactions are grouped by the subsystem or pathway that their identifiers have in BiGG, VMH, KEGG or MetaCyc, so a group may be only a fragment of its pathway.

- 2 Pyruvate + H+ → CO2 + ALCTT in the cytosol. 2-Acetolactate pyruvate-lyase (carboxylating) (EC 2.2.1.6, 4.1.3.18), no gene assigned.
- NADPH + H+ + ALCTT → NADP + 2,3-Dihydroxy-isovalerate in the cytosol. 2,3-Dihydroxy-3-methylbutanoate:NADP+ oxidoreductase (isomerizing) (EC 1.1.1.86), no gene assigned.
- 2,3-Dihydroxy-isovalerate → H2O + 3-Methyl-2-oxobutanoate in the cytosol. 2,3-Dihydroxy-3-methylbutanoate hydro-lyase (EC 4.2.1.9), no gene assigned.
- H2O + 3-Methyl-2-oxobutanoate + 5-10-Methylenetetrahydrofolate ⇌ Tetrahydrofolate + 2-Dehydropantoate in the cytosol. 5,10-Methylenetetrahydrofolate:3-methyl-2-oxobutanoate (EC 2.1.2.11), no gene assigned.
- NADPH + H+ + 2-Dehydropantoate → NADP + Pantoate in the cytosol. (R)-Pantoate:NADP+ 2-oxidoreductase (EC 1.1.1.169), no gene assigned.
- ATP + Pantetheine → ADP + Phosphopantetheine in the cytosol. ATP:pantothenate 4'-phosphotransferase (EC 2.7.1.33, 2.7.1.34), no gene assigned.
- ATP + Phosphopantetheine ⇌ PPi + Dephospho-CoA in the cytosol. ATP:pantetheine-4'-phosphate adenylyltransferase (EC 2.7.7.3), no gene assigned.
- ATP + Dephospho-CoA → ADP + CoA in the cytosol. ATP:dephospho-CoA 3'-phosphotransferase (EC 2.7.1.24), no gene assigned.
- ATP + N-Pantothenoylcysteine ⇌ ADP + (R)-4'-Phosphopantothenoyl-L-cysteine in the cytosol. ATP:pantothenate 4'-phosphotransferase (EC 2.7.1.33), no gene assigned.
- H+ + (R)-4'-Phosphopantothenoyl-L-cysteine → CO2 + Phosphopantetheine in the cytosol. N-[(R)-4'-Phosphopantothenoyl]-L-cysteine carboxy-lyase (EC 4.1.1.36), no gene assigned.
- CoA + apo-ACP → Adenosine 3-5-bisphosphate + ACP in the cytosol. CoA:apo-[acyl-carrier-protein] pantetheinephosphotransferase (EC 2.7.8.7), no gene assigned.
- ATP + PAN → ADP + 4-phosphopantothenate in the cytosol. ATP:pantothenate 4'-phosphotransferase (EC 2.7.1.33), no gene assigned.
- CTP + L-Cysteine + 4-phosphopantothenate → PPi + CMP + (R)-4'-Phosphopantothenoyl-L-cysteine in the cytosol. phosphopantothenate-cysteine ligase (EC 6.3.2.5), no gene assigned.